# Pyruvate metabolism - Macrococcus armenti
KEGG pathway mary00620
Organism: Macrococcus armenti (Prokaryotes > Bacteria > Bacilli > Macrococcus)
The steps and any description are KEGG's general ones. This genome's genes are matched to them by orthology.
Class: Metabolism > Carbohydrate metabolism

Pyruvate oxidation, pyruvate => acetyl-CoA (module M00307, complete in this genome)
(1) Pyruvate + Thiamin diphosphate => 2-(alpha-Hydroxyethyl)thiamine diphosphate. Pyruvate + Thiamin diphosphate <=> 2-(alpha-Hydroxyethyl)thiamine diphosphate + CO2 (R00014, EC 1.2.4.1). Catalysed by pyruvate dehydrogenase E1 component subunit alpha: pdhA (LAU42_04140); pyruvate dehydrogenase E1 component subunit beta: LAU42_04145.
(2) 2-(alpha-Hydroxyethyl)thiamine diphosphate + Enzyme N6-(lipoyl)lysine <=> [Dihydrolipoyllysine-residue acetyltransferase] S-acetyldihydrolipoyllysine + Thiamin diphosphate (R03270, EC 1.2.4.1). Catalysed by pyruvate dehydrogenase E1 component subunit alpha: pdhA; pyruvate dehydrogenase E1 component subunit beta: LAU42_04145.
(3) [Dihydrolipoyllysine-residue acetyltransferase] S-acetyldihydrolipoyllysine <=> Acetyl-CoA + Enzyme N6-(dihydrolipoyl)lysine. Acetyl-CoA + Enzyme N6-(dihydrolipoyl)lysine <=> CoA + [Dihydrolipoyllysine-residue acetyltransferase] S-acetyldihydrolipoyllysine (R02569, EC 2.3.1.12). Catalysed by pyruvate dehydrogenase E2 component (dihydrolipoyllysine-residue acetyltransferase): LAU42_04150.
  Alternative to steps 1-3: Pyruvate => Acetyl-CoA. Pyruvate + CoA + NAD+ <=> Acetyl-CoA + CO2 + NADH + H+ (R00209, EC 1.2.1.104). Catalysed by pyruvate dehydrogenase E1 component subunit alpha: pdhA; pyruvate dehydrogenase E1 component subunit beta: LAU42_04145; dihydrolipoyl dehydrogenase: lpdA (LAU42_04155); pyruvate dehydrogenase E2 component (dihydrolipoyllysine-residue acetyltransferase): LAU42_04150. Alternatively: 2 Reduced ferredoxin + Acetyl-CoA + CO2 + 2 H+ <=> 2 Oxidized ferredoxin + Pyruvate + CoA (R01196, EC 1.2.7.11). Catalysed by 2-oxoglutarate/2-oxoacid ferredoxin oxidoreductase subunit alpha: LAU42_05120; 2-oxoglutarate/2-oxoacid ferredoxin oxidoreductase subunit beta: LAU42_05125.
(4) Enzyme N6-(dihydrolipoyl)lysine <=> Enzyme N6-(lipoyl)lysine. Enzyme N6-(dihydrolipoyl)lysine + NAD+ <=> Enzyme N6-(lipoyl)lysine + NADH + H+ (R07618, EC 1.8.1.4). Catalysed by dihydrolipoyl dehydrogenase: lpdA.

Phosphate acetyltransferase-acetate kinase pathway, acetyl-CoA => acetate (module M00579, complete in this genome)
(1) Acetyl-CoA <=> Acetyl phosphate. Acetyl-CoA + Orthophosphate <=> CoA + Acetyl phosphate (R00230, EC 2.3.1.8). Catalysed by phosphate acetyltransferase: pta (LAU42_10965).
(2) Acetyl phosphate <=> Acetate. ATP + Acetate <=> ADP + Acetyl phosphate (R00315, EC 2.7.2.1). Catalysed by acetate kinase: LAU42_07715.

Further reactions
  Pyruvate <=> Phosphoenolpyruvate. ATP + Pyruvate + Orthophosphate <=> AMP + Phosphoenolpyruvate + Diphosphate (R00206, EC 2.7.9.1). Catalysed by pyruvate, orthophosphate dikinase: ppdK (LAU42_01720).
  Oxaloacetate <=> (S)-Malate. (S)-Malate + NAD+ <=> Oxaloacetate + NADH + H+ (R00342, EC 1.1.1.37). Catalysed by malate dehydrogenase: mdh (LAU42_07620).
  Phosphoenolpyruvate => Pyruvate. ATP + Pyruvate <=> ADP + Phosphoenolpyruvate (R00200, EC 2.7.1.40). Catalysed by pyruvate kinase: pyk (LAU42_07640).
  Acetyl-CoA + Formate <=> Pyruvate. Acetyl-CoA + Formate <=> CoA + Pyruvate (R00212, EC 2.3.1.54). Catalysed by formate C-acetyltransferase: pflB (LAU42_02585).
  Acetate <=> Acetyl adenylate. ATP + Acetate <=> Diphosphate + Acetyl adenylate (R00316, EC 6.2.1.1). Catalysed by acetyl-CoA synthetase: acsA (LAU42_07845).
  Acetyl adenylate <=> Acetyl-CoA. Acetyl adenylate + CoA <=> AMP + Acetyl-CoA (R00236, EC 6.2.1.1). Catalysed by acetyl-CoA synthetase: acsA.
  Pyruvate => Oxaloacetate. ATP + Pyruvate + HCO3- <=> ADP + Orthophosphate + Oxaloacetate (R00344, EC 6.4.1.1). Catalysed by pyruvate carboxylase: LAU42_04255.
  Acetyl-CoA => Malonyl-CoA. ATP + Acetyl-CoA + HCO3- <=> ADP + Orthophosphate + Malonyl-CoA (R00742, EC 6.4.1.2). Catalysed by acetyl-CoA carboxylase, biotin carboxylase subunit: accC (LAU42_08365), accC (LAU42_06265); acetyl-CoA carboxylase carboxyl transferase subunit alpha: LAU42_07650; acetyl-CoA carboxylase carboxyl transferase subunit beta: accD (LAU42_07655); acetyl-CoA carboxylase biotin carboxyl carrier protein: LAU42_08370, accB (LAU42_06270).
  Oxaloacetate <=> Phosphoenolpyruvate. ATP + Oxaloacetate <=> ADP + Phosphoenolpyruvate + CO2 (R00341, EC 4.1.1.49). Catalysed by phosphoenolpyruvate carboxykinase (ATP): pckA (LAU42_08440).
  Phosphoenolpyruvate => Pyruvate. Nucleoside triphosphate + Pyruvate <=> NDP + Phosphoenolpyruvate (R02320, EC 2.7.1.40). Catalysed by pyruvate kinase: pyk.
  (S)-Malate <=> Fumarate. (S)-Malate <=> Fumarate + H2O (R01082, EC 4.2.1.2). Catalysed by fumarate hydratase, class II: fumC (LAU42_08715).
  (S)-Malate <=> Oxaloacetate. (S)-Malate + FAD <=> Oxaloacetate + FADH2 (R01257, EC 1.1.5.4). Catalysed by malate dehydrogenase (quinone): mqo (LAU42_02380).
  (S)-Lactate <=> Pyruvate. (S)-Lactate + NAD+ <=> Pyruvate + NADH + H+ (R00703, EC 1.1.1.27). Catalysed by L-lactate dehydrogenase: LAU42_00905.
  Acetaldehyde <=> Acetate. Acetaldehyde + NAD+ + H2O <=> Acetate + NADH + H+ (R00710, EC 1.2.1.3). Catalysed by aldehyde dehydrogenase (NAD+): LAU42_02400.
  (R)-S-Lactoylglutathione => (R)-Lactate. (R)-S-Lactoylglutathione + H2O <=> Glutathione + (R)-Lactate (R01736, EC 3.1.2.6). Catalysed by hydroxyacylglutathione hydrolase: LAU42_06360.
  (R)-S-Lactoylglutathione <=> Methylglyoxal. (R)-S-Lactoylglutathione <=> Glutathione + Methylglyoxal (R02530, EC 4.4.1.5). Catalysed by lactoylglutathione lyase: LAU42_08030.

Modules complete in this genome
  Phosphate acetyltransferase-acetate kinase pathway, acetyl-CoA => acetate (M00579)
  Pyruvate oxidation, pyruvate => acetyl-CoA (M00307)
